A KEGG organism pathway
Organism: Sclerotinia sclerotiorum (Eukaryotes > Fungi > Ascomycetes > Leotiomycetes)
Derived from the reference map by orthology, which does not show that the pathway is active here.

Genes:
* SS1G_13304: hypothetical protein [K11462]
* SS1G_07677: hypothetical protein [K10752]
* SS1G_11173: ubiquitin-conjugating enzyme E2 [K06689; EC 2.3.2.23]
* [EC:2.3.2.23]
* SS1G_00543: SCF complex subunit Skp1 [K03094]
* SS1G_10046: hypothetical protein [K11838; EC 3.4.19.12]
* SS1G_06750: hypothetical protein [K03115]
* SS1G_06908: hypothetical protein [K03115]
* SS1G_04572: hypothetical protein [K11805]
* SS1G_05035: hypothetical protein [K14827]
* SS1G_13267: hypothetical protein [K14963]
* SS1G_05823: hypothetical protein [K06067; EC 3.5.1.98]

This pathway is Polycomb repressive complex - Sclerotinia sclerotiorum.
KEGG pathway ssl03083
Class: Genetic Information Processing > Chromosome
